Organism: Asparagus officinalis
Source: MapMan bin assignment (PLAZA 5.0)

Genes assigned to this bin (1):
- evm.TU.AsparagusV1_07.937.V1.1

MapMan bin: Phytohormone action > gibberellin > perception and signal transduction > receptor protein (GID1)
Identifier: 11.6.2.1
Parent bin: Phytohormone action > gibberellin > perception and signal transduction
